Ubiquinone and other terpenoid-quinone biosynthesis in Longicatena caecimuris DSM 29481
Subsystem of AGORA2 Longicatena caecimuris DSM 29481, a genome-scale metabolic model of Longicatena caecimuris DSM 29481, version 2.01. It holds 13 reactions.
Reactions are grouped by the subsystem they have in other AGORA2 strains.

- chorismate => 4-hydroxybenzoate + Pyruvate in the cytoplasm. Chorismate pyruvate lyase (EC 4.1.3.40), no gene assigned.
- 4-hydroxybenzoate + all-trans-Octaprenyl diphosphate => 3-Octaprenyl-4-hydroxybenzoate + Diphosphate in the cytoplasm. Hydroxybenzoate octaprenyltransferase (EC 2.5.1.39), no gene assigned.
- 3-Octaprenyl-4-hydroxybenzoate + H+ => 2-Octaprenylphenol + CO2 in the cytoplasm. Octaprenyl-hydroxybenzoate decarboxylase (EC 4.1.1.-), no gene assigned.
- 2-Octaprenylphenol + 2 ATP + 3 H2O + NAD+ => 2-Octaprenyl-6-hydroxyphenol + 2 ADP + 3 H+ + NADH + 2 phosphate in the cytoplasm. 2-Octaprenylphenol hydroxylase (anaerobic), no gene assigned.
- 2-Octaprenyl-6-hydroxyphenol + S-Adenosyl-L-methionine => 2-Octaprenyl-6-methoxyphenol + S-Adenosyl-L-homocysteine + H+ in the cytoplasm. 2-octaprenyl-6-hydroxyphenol methylase (EC 2.1.1.222, 2.1.1.64), no gene assigned.
- 2-Octaprenyl-6-methoxyphenol + 2 ATP + 3 H2O + NAD+ => 2-Octaprenyl-6-methoxy-1,4-benzoquinol + 2 ADP + 3 H+ + NADH + 2 phosphate in the cytoplasm. 2-octaprenyl-6-methoxyphenol hydroxylase (anaerobic) (EC 1.14.13.-), no gene assigned.
- 2-Octaprenyl-6-methoxy-1,4-benzoquinol + S-Adenosyl-L-methionine => 2-Octaprenyl-3-methyl-6-methoxy- 1,4-benzoquinol + S-Adenosyl-L-homocysteine + H+ in the cytoplasm. 2-Octaprenyl-6-methoxy-benzoquinol methylase (EC 2.1.1.201), no gene assigned.
- 2-Octaprenyl-3-methyl-6-methoxy- 1,4-benzoquinol + 2 ATP + 3 H2O + NAD+ => 2-Octaprenyl-3-methyl-5-hydroxy-6-methoxy-1,4-benzoquinol + 2 ADP + 3 H+ + NADH + 2 phosphate in the cytoplasm. 2-Octaprenyl-3-methyl-6-methoxy-1,4-benzoquinol hydroxylase (anaerobic) (EC 1.14.13.-), no gene assigned.
- 2-Octaprenyl-3-methyl-5-hydroxy-6-methoxy-1,4-benzoquinol + S-Adenosyl-L-methionine => S-Adenosyl-L-homocysteine + H+ + Ubiquinol-8 in the cytoplasm. 3-Dimethylubiquinonol 3-methyltransferase (EC 2.1.1.64), no gene assigned.
- S-Adenosyl-L-homocysteine + H+ + Menaquinone 7 => 2-Demethylmenaquinone 7 + S-Adenosyl-L-methionine in the cytoplasm. S-adenosylmethione:2-demthylmenaquinone methyltransferase (menaquinone 7), reversed (EC 2.1.1.163), no gene assigned.
- 2-Demethylmenaquinone 7 + CO2 + NADH + Diphosphate => 1,4-Dihydroxy-2-naphthoate + all-trans-Heptaprenyl diphosphate + NAD+ in the cytoplasm. 1,4-dihydroxy-2-naphthoate polyprenyltransferase (EC 2.5.1.74), no gene assigned.
- 1,4-Dihydroxy-2-naphthoate + H+ + all-trans-Octaprenyl diphosphate => 2-Demethylmenaquinol 8 + CO2 + Diphosphate in the cytoplasm. 1,4-dihydroxy-2-naphthoate octaprenyltransferase (EC 2.5.1.74), no gene assigned.
- 2-Demethylmenaquinone 8 + S-Adenosyl-L-methionine => S-Adenosyl-L-homocysteine + H+ + Menaquinone 8 in the cytoplasm. S-adenosylmethione:2-demthylmenaquinone methyltransferase (menaquinone 8), no gene assigned.